Exchange and demand reactions in Pseudomonas rhizosphaerae DSM 16299
Subsystem of EMBL GEMs Pseudomonas rhizosphaerae DSM 16299, a genome-scale metabolic model of Pseudomonas rhizosphaerae DSM 16299. It holds 158 reactions.

Boundary reactions, extracellular space, both ways: D-Glucose; H2O; H+; 2-Phosphoglycolate; 3,4-Dihydroxybenzoate; L-Leucine; 3-Oxoadipate; 4-Hydroxybenzoate; L-Alanine; Chloride; 5-Methylthio-D-ribose; L-Arabinose; 4-Aminobutanoate; Acetoacetate; Acetaldehyde; Acetate; Choline; Phosphate; Adenosine; Inosine; Ammonium; Adenine; 2-Oxoglutarate; L-Malate; L-Asparagine; D-Alanine; L-Glutamine; Glycine; L-Arginine; Allantoin; D Arabinose; Fe3+; L-Lysine; Ornithine; L-Aspartate; L-Phenylalanine; Arsenite; Arsenate; Potassium; L-Proline; Beta-Alanine; Methanol; Butanesulfonate; Butyrate (n-C4:0); Benzoate; Calcium; Catechol; Cellulose (n=6 repeating units); Choline sulfate; Citrate; Magnesium; Mn2+; Co2+; Zinc; Succinate; Formate; Oxalate; CO2; Core oligosaccharide lipid A; Cytosine; Cu2+; Cu+; Cyanate; O2; L-Glutamate; Deoxyadenosine; Decanoate (n-C10:0); Dodecanoate (n-C12:0); D-Lactate; Deoxyribose; Phosphoethanolamine KDO(2)-lipid (A); D-Galacturonate; Hexadecanoate (n-C16:0); Hexadecenoate (n-C16:1); Octadecanoate (n-C18:0); Octadecenoate (n-C18:1); Tetradecanoate (n-C14:0); Ethanolamine; Ethanesulfonate; Ethanol; H2; Fe2+; Enterochelin; Formamide; D-Fructose; Fumarate; Sn-Glycero-3-phosphoethanolamine; D-Galactose; D-Galactonate; D Galactarate; D-Galactarate; D-Glucarate; D-Glucuronate; Glycerol 3-phosphate; D-Glyceraldehyde; Glycine betaine; (R)-Glycerate; Glycerol; Guanosine; Guanine; Hydrogen sulfide; Hexanesulfonate; L-Histidine; 4-Hydroxyphenylacetate; Hypoxanthine; Taurine; Isobutyrate; Isocitrate; L-Isoleucine; Myo-Inositol; Isethionic acid; KDO(2)-lipid IV(A); Lactose; L-Lactate; D-Malate; Maltoheptaose; L-Methionine; Molybdate; Methanesulfonate; NMN; Nitrite; N Ribosylnicotinamide C11H15N2O5; Nitrate; Nitric oxide; Octanoate (n-C8:0); Orotate; Propionate (n-C3:0); 1-Propanol; Phenylpropanoate; L-Prolinylglycine; Putrescine; Pyruvate; Sulfate; L-Tryptophan; L-Tyrosine; L-Valine; Spermidine; D-Ribose; Salmochelin-S4; Shikimate; Sulfur; D-tartrate; Trimethylamine; Trimethylamine N-oxide; Toluene; Trehalose; Thiosulfate; Tetradecenoate (n-C14:1); Uracil; Xanthine.

Boundary reactions, extracellular space, both ways: Xanthosine.

Boundary reactions, cytosol, leaves the system: 2-Octaprenyl-6-hydroxyphenol; 4-Hydroxy-benzyl alcohol; 5'-deoxyribose; Bis-molybdopterin guanine dinucleotide; Heme O; Lipoate (protein bound); Siroheme.